Pathway: Phosphatidylinositol signaling system - Malassezia restricta
KEGG pathway mrt04070
Organism: Malassezia restricta (Eukaryotes > Fungi > Basidiomycetes > Malasseziomycetes)
Genes are placed on KEGG's reference pathway by orthology. The organism may not use every step.
Class: Environmental Information Processing > Signal transduction

Reactions:
* 1D-myo-Inositol 3-phosphate => myo-Inositol. 1D-myo-Inositol 3-phosphate + H2O <=> myo-Inositol + Orthophosphate (R01187, EC 3.1.3.25). Catalysed by myo-inositol-1(or 4)-monophosphatase: MRET_2910.
* myo-Inositol + CDP-diacylglycerol => 1-Phosphatidyl-D-myo-inositol. CDP-diacylglycerol + myo-Inositol <=> CMP + 1-Phosphatidyl-D-myo-inositol (R01802, EC 2.7.8.11). Catalysed by CDP-diacylglycerol--inositol 3-phosphatidyltransferase: MRET_0258.
* 1-Phosphatidyl-D-myo-inositol => 1,2-Diacyl-sn-glycerol + Inositol 1-phosphate. 1-Phosphatidyl-D-myo-inositol + H2O <=> Inositol 1-phosphate + 1,2-Diacyl-sn-glycerol (R03332, EC 3.1.4.11). Catalysed by phosphatidylinositol phospholipase C, delta: MRET_0520.
* Inositol 1-phosphate => myo-Inositol. Inositol 1-phosphate + H2O <=> myo-Inositol + Orthophosphate (R01185, EC 3.1.3.25). Catalysed by myo-inositol-1(or 4)-monophosphatase: MRET_2910.
* Phosphatidate => CDP-diacylglycerol. CTP + Phosphatidate <=> Diphosphate + CDP-diacylglycerol (R01799, EC 2.7.7.41). Catalysed by phosphatidate cytidylyltransferase: MRET_1102.
* 1-Phosphatidyl-D-myo-inositol => 1-Phosphatidyl-1D-myo-inositol 4-phosphate. ATP + 1-Phosphatidyl-D-myo-inositol <=> ADP + 1-Phosphatidyl-1D-myo-inositol 4-phosphate (R03361, EC 2.7.1.67). Catalysed by phosphatidylinositol 4-kinase A: MRET_0571; phosphatidylinositol 4-kinase type 2: MRET_0766; phosphatidylinositol 4-kinase B: MRET_3733.
* 1-Phosphatidyl-1D-myo-inositol 4-phosphate => 1-Phosphatidyl-D-myo-inositol 4,5-bisphosphate. ATP + 1-Phosphatidyl-1D-myo-inositol 4-phosphate <=> ADP + 1-Phosphatidyl-D-myo-inositol 4,5-bisphosphate (R03469, EC 2.7.1.68). Catalysed by 1-phosphatidylinositol-4-phosphate 5-kinase: MRET_1181.
* 1-Phosphatidyl-D-myo-inositol 4,5-bisphosphate => D-myo-Inositol 1,4,5-trisphosphate + 1,2-Diacyl-sn-glycerol. 1-Phosphatidyl-D-myo-inositol 4,5-bisphosphate + H2O <=> D-myo-Inositol 1,4,5-trisphosphate + 1,2-Diacyl-sn-glycerol (R03435, EC 3.1.4.11). Catalysed by phosphatidylinositol phospholipase C, delta: MRET_0520.
* myo-Inositol 4-phosphate => myo-Inositol. myo-Inositol 4-phosphate + H2O <=> myo-Inositol + Orthophosphate (R01186, EC 3.1.3.25). Catalysed by myo-inositol-1(or 4)-monophosphatase: MRET_2910.
* 1D-myo-Inositol 1,3,4,6-tetrakisphosphate => 1D-myo-Inositol 1,3,4,5,6-pentakisphosphate. ATP + 1D-myo-Inositol 1,3,4,6-tetrakisphosphate <=> ADP + 1D-myo-Inositol 1,3,4,5,6-pentakisphosphate (R03478, EC 2.7.1.140). Catalysed by inositol-polyphosphate multikinase: MRET_1034.
* 1D-myo-Inositol 1,3,4,5,6-pentakisphosphate => Phytic acid. Phytic acid + ADP <=> 1D-myo-Inositol 1,3,4,5,6-pentakisphosphate + ATP (R05202, EC 2.7.1.158). Catalysed by inositol-pentakisphosphate 2-kinase: MRET_1440.
* Phytic acid => 1-Diphosinositol pentakisphosphate. ATP + Phytic acid <=> ADP + 1-Diphosinositol pentakisphosphate (R05799, EC 2.7.4.24). Catalysed by inositol-hexakisphosphate/diphosphoinositol-pentakisphosphate 1-kinase: MRET_3592.
* 1-Diphosinositol pentakisphosphate => 1D-myo-Inositol 1,5-bis(diphosphate) 2,3,4,6-tetrakisphosphate. ATP + 1-Diphosinositol pentakisphosphate <=> ADP + 1D-myo-Inositol 1,5-bis(diphosphate) 2,3,4,6-tetrakisphosphate (R10548, EC 2.7.4.21). Catalysed by inositol-hexakisphosphate 5-kinase: MRET_2702.
* Phytic acid => 5-PP-InsP5. ATP + Phytic acid <=> ADP + 5-PP-InsP5 (R09087, EC 2.7.4.21). Catalysed by inositol-hexakisphosphate 5-kinase: MRET_2702.
* 5-PP-InsP5 => 1D-myo-Inositol 1,5-bis(diphosphate) 2,3,4,6-tetrakisphosphate. ATP + 5-PP-InsP5 <=> ADP + 1D-myo-Inositol 1,5-bis(diphosphate) 2,3,4,6-tetrakisphosphate (R08964, EC 2.7.4.24). Catalysed by inositol-hexakisphosphate/diphosphoinositol-pentakisphosphate 1-kinase: MRET_3592.
* 1D-myo-Inositol 1,3,4,5-tetrakisphosphate => 1D-myo-Inositol 1,3,4,5,6-pentakisphosphate. ATP + 1D-myo-Inositol 1,3,4,5-tetrakisphosphate <=> ADP + 1D-myo-Inositol 1,3,4,5,6-pentakisphosphate (R10953, EC 2.7.1.151). Catalysed by inositol-polyphosphate multikinase: MRET_1034.
* D-myo-Inositol 1,4,5-trisphosphate => 1D-myo-Inositol 1,4,5,6-tetrakisphosphate. ATP + D-myo-Inositol 1,4,5-trisphosphate <=> ADP + 1D-myo-Inositol 1,4,5,6-tetrakisphosphate (R05800, EC 2.7.1.151). Catalysed by inositol-polyphosphate multikinase: MRET_1034.
* 1D-myo-Inositol 1,4,5,6-tetrakisphosphate => 1D-myo-Inositol 1,3,4,5,6-pentakisphosphate. ATP + 1D-myo-Inositol 1,4,5,6-tetrakisphosphate <=> ADP + 1D-myo-Inositol 1,3,4,5,6-pentakisphosphate (R05801, EC 2.7.1.151). Catalysed by inositol-polyphosphate multikinase: MRET_1034.
* 1-Phosphatidyl-D-myo-inositol 4,5-bisphosphate => 1-Phosphatidyl-1D-myo-inositol 4-phosphate. 1-Phosphatidyl-D-myo-inositol 4,5-bisphosphate + H2O <=> 1-Phosphatidyl-1D-myo-inositol 4-phosphate + Orthophosphate (R04404, EC 3.1.3.36). Catalysed by synaptojanin: MRET_2711.
* 1-Phosphatidyl-D-myo-inositol => 1-Phosphatidyl-1D-myo-inositol 3-phosphate. ATP + 1-Phosphatidyl-D-myo-inositol <=> ADP + 1-Phosphatidyl-1D-myo-inositol 3-phosphate (R03362, EC 2.7.1.137). Catalysed by phosphatidylinositol 3-kinase: MRET_2991.
* 1-Phosphatidyl-1D-myo-inositol 3-phosphate => 1-Phosphatidyl-1D-myo-inositol 3,5-bisphosphate. ATP + 1-Phosphatidyl-1D-myo-inositol 3-phosphate <=> ADP + 1-Phosphatidyl-1D-myo-inositol 3,5-bisphosphate (R05802, EC 2.7.1.150). Catalysed by 1-phosphatidylinositol-3-phosphate 5-kinase: MRET_2268.
* 1-Phosphatidyl-1D-myo-inositol 3,5-bisphosphate => 1-Phosphatidyl-1D-myo-inositol 5-phosphate. 1-Phosphatidyl-1D-myo-inositol 3,5-bisphosphate + H2O <=> 1-Phosphatidyl-1D-myo-inositol 5-phosphate + Orthophosphate (R10928, EC 3.1.3.95). Catalysed by myotubularin-related protein 6/7/8: MRET_0287.
* Phosphatidylinositol-3,4,5-trisphosphate => 1-Phosphatidyl-1D-myo-inositol 3,4-bisphosphate. Phosphatidylinositol-3,4,5-trisphosphate + H2O <=> 1-Phosphatidyl-1D-myo-inositol 3,4-bisphosphate + Orthophosphate (R09827, EC 3.1.3.36). Catalysed by synaptojanin: MRET_2711.
* 1-Phosphatidyl-1D-myo-inositol 4-phosphate => 1,2-Diacyl-sn-glycerol + 1D-myo-Inositol 1,4-bisphosphate. 1-Phosphatidyl-1D-myo-inositol 4-phosphate + H2O <=> 1D-myo-Inositol 1,4-bisphosphate + 1,2-Diacyl-sn-glycerol (R10952, EC 3.1.4.11). Catalysed by phosphatidylinositol phospholipase C, delta: MRET_0520.
* 1-Phosphatidyl-1D-myo-inositol 4-phosphate => 1-Phosphatidyl-D-myo-inositol. 1-Phosphatidyl-1D-myo-inositol 4-phosphate + H2O <=> 1-Phosphatidyl-D-myo-inositol + Orthophosphate (R11680, EC 3.1.3.-). Catalysed by phosphatidylinositol 4-phosphatase: MRET_1485.
* 1-Phosphatidyl-D-myo-inositol => 1-Phosphatidyl-1D-myo-inositol 5-phosphate. ATP + 1-Phosphatidyl-D-myo-inositol <=> ADP + 1-Phosphatidyl-1D-myo-inositol 5-phosphate (R10951, EC 2.7.1.150). Catalysed by 1-phosphatidylinositol-3-phosphate 5-kinase: MRET_2268.

Other genes on the map:
* MRET_1753: classical protein kinase C alpha type [K02677; EC 2.7.11.13]
* MRET_0471: calmodulin [K02183]
* MRET_3714: myosin regulatory light chain cdc4 [K02183]
